EMBL GEMs Cupriavidus basilensis 4G11: Membrane Lipid Metabolism
Organism: Cupriavidus basilensis 4G11
54 reactions and 53 genes.
The model file names no subsystems; reactions are grouped by the subsystem or pathway that their identifiers have in BiGG, VMH, KEGG or MetaCyc, so a group may be only a fragment of its pathway.

1. Acyl-CoA dehydrogenase (butanoyl-CoA), EC 1.3.99.3
   Butanoyl-CoA + Flavin adenine dinucleotide oxidized <=> Crotonoyl-CoA + Flavin adenine dinucleotide reduced  (cytosol)
   Genes: WP_043342953.1 or WP_043343616.1 or WP_043353750.1 or WP_043353917.1 or WP_043356858.1 or WP_043357259.1 or WP_052494831.1

2. 3-hydroxyacyl-CoA dehydratase (3-hydroxybutanoyl-CoA), EC 4.2.1.55
   (S)-3-Hydroxybutanoyl-CoA <=> Crotonoyl-CoA + H2O  (cytosol)
   Genes: WP_043343868.1 or WP_043346634.1 or WP_043349911.1 or WP_043353207.1 or WP_043353449.1 or WP_043354211.1 or F7R26_RS29060 or WP_043355184.1 or WP_043355192.1 or WP_043355888.1 or WP_043357214.1 or WP_043358485.1 or WP_052495031.1

3. Acyl-CoA dehydrogenase (hexanoyl-CoA), EC 1.3.99.3
   Flavin adenine dinucleotide oxidized + Hexanoyl-CoA (n-C6:0CoA) <=> Flavin adenine dinucleotide reduced + Trans-Hex-2-enoyl-CoA  (cytosol)
   Genes: WP_043342953.1 or WP_043343616.1 or WP_043353750.1 or WP_043353917.1 or WP_043356858.1 or WP_043357259.1 or WP_052494831.1

4. 3-hydroxyacyl-CoA dehydratase (3-hydroxyhexanoyl-CoA), EC 4.2.1.74
   (S)-3-Hydroxyhexanoyl-CoA <=> H2O + Trans-Hex-2-enoyl-CoA  (cytosol)
   Genes: WP_043343868.1 or WP_043349911.1 or WP_043353207.1 or WP_043353449.1 or F7R26_RS29060 or WP_043355184.1 or WP_043355192.1 or WP_043355888.1 or WP_043357214.1 or WP_043358485.1 or WP_052495031.1

5. Acyl-CoA dehydrogenase (octanoyl-CoA), EC 1.3.99.3
   Flavin adenine dinucleotide oxidized + Octanoyl-CoA (n-C8:0CoA) <=> Flavin adenine dinucleotide reduced + Trans-Oct-2-enoyl-CoA  (cytosol)
   Genes: WP_043343616.1 or WP_043353750.1 or WP_043353917.1 or WP_043356858.1 or WP_043357259.1 or WP_052494831.1

6. 3-hydroxyacyl-CoA dehydratase (3-hydroxyoctanoyl-CoA), EC 4.2.1.74
   (S)-3-Hydroxyoctanoyl-CoA <=> H2O + Trans-Oct-2-enoyl-CoA  (cytosol)
   Genes: WP_043343868.1 or WP_043349911.1 or WP_043353207.1 or WP_043353449.1 or F7R26_RS29060 or WP_043355184.1 or WP_043355192.1 or WP_043355888.1 or WP_043357214.1 or WP_043358485.1 or WP_052495031.1

7. Acyl-CoA dehydrogenase (dodecanoyl-CoA), EC 1.3.99.3
   Dodecanoyl-CoA (n-C12:0CoA) + Flavin adenine dinucleotide oxidized => Trans-Dodec-2-enoyl-CoA + Flavin adenine dinucleotide reduced  (cytosol)
   Genes: WP_043343616.1 or WP_043353750.1 or WP_043353917.1 or WP_043356858.1 or WP_043357259.1 or WP_052494831.1

8. 3-hydroxyacyl-CoA dehydratase (3-hydroxydodecanoyl-CoA), EC 4.2.1.74
   (S)-3-Hydroxydodecanoyl-CoA <=> Trans-Dodec-2-enoyl-CoA + H2O  (cytosol)
   Genes: WP_043343868.1 or WP_043349911.1 or WP_043353207.1 or WP_043353449.1 or F7R26_RS29060 or WP_043355184.1 or WP_043355192.1 or WP_043355888.1 or WP_043357214.1 or WP_043358485.1 or WP_052495031.1

9. Acyl-CoA dehydrogenase (tetradecanoyl-CoA), EC 1.3.99.3
   Flavin adenine dinucleotide oxidized + Tetradecanoyl-CoA (n-C14:0CoA) <=> Flavin adenine dinucleotide reduced + Trans-Tetradec-2-enoyl-CoA  (cytosol)
   Genes: WP_043343616.1 or WP_043353750.1 or WP_043353917.1 or WP_043356858.1 or WP_043357259.1 or WP_052494831.1

10. 3-cis-2-trans-enoyl-CoA isomerase, EC 5.3.3.8
   Tetradecenoyl-CoA (n-C14:1CoA) <=> Trans-Tetradec-2-enoyl-CoA  (cytosol)
   Genes: WP_043343868.1 or WP_043353207.1 or WP_043353449.1 or F7R26_RS29060 or WP_043354989.1 or WP_043355184.1 or WP_043355888.1 or WP_043357214.1 or WP_052495031.1

11. 3-hydroxyacyl-CoA dehydratase (3-hydroxytetradecanoyl-CoA), EC 4.2.1.74
   (S)-3-Hydroxytetradecanoyl-CoA <=> H2O + Trans-Tetradec-2-enoyl-CoA  (cytosol)
   Genes: WP_043343868.1 or WP_043349911.1 or WP_043353207.1 or WP_043353449.1 or F7R26_RS29060 or WP_043355184.1 or WP_043355192.1 or WP_043355888.1 or WP_043357214.1 or WP_043358485.1 or WP_052495031.1

12. Acyl-CoA dehydrogenase (octadecanoyl-CoA)
   Flavin adenine dinucleotide oxidized + Stearoyl-CoA (n-C18:0CoA) <=> Flavin adenine dinucleotide reduced + Trans-Octadec-2-enoyl-CoA  (cytosol)
   Genes: WP_043343616.1 or WP_043353750.1 or WP_043353917.1 or WP_043356858.1 or WP_043357259.1 or WP_052494831.1

13. 3-cis-2-trans-enoyl-CoA isomerase, EC 5.3.3.8
   Octadecenoyl-CoA (n-C18:1CoA) <=> Trans-Octadec-2-enoyl-CoA  (cytosol)
   Genes: WP_043343868.1 or WP_043353207.1 or WP_043353449.1 or F7R26_RS29060 or WP_043354989.1 or WP_043355184.1 or WP_043355888.1 or WP_043357214.1 or WP_052495031.1

14. 3-hydroxyacyl-CoA dehydratase (3-hydroxyoctadecanoyl-CoA), EC 4.2.1.134
   (S)-3-Hydroxyoctadecanoyl-CoA <=> H2O + Trans-Octadec-2-enoyl-CoA  (cytosol)
   Genes: WP_043343868.1 or WP_043353207.1 or WP_043353449.1 or F7R26_RS29060 or WP_043355184.1 or WP_043355192.1 or WP_043355888.1 or WP_043357214.1 or WP_043358485.1 or WP_052495031.1

15. 3-cis-2-trans-enoyl-CoA isomerase, EC 5.3.3.8
   Hexadecenoyl-CoA (n-C16:1CoA) <=> Trans-Hexadec-2-enoyl-CoA  (cytosol)
   Genes: WP_043343868.1 or WP_043353207.1 or WP_043353449.1 or F7R26_RS29060 or WP_043354989.1 or WP_043355184.1 or WP_043355888.1 or WP_043357214.1 or WP_052495031.1

16. Acyl-CoA dehydrogenase (hexadecanoyl-CoA), EC 1.3.99.3
   Flavin adenine dinucleotide oxidized + Palmitoyl-CoA (n-C16:0CoA) <=> Flavin adenine dinucleotide reduced + Trans-Hexadec-2-enoyl-CoA  (cytosol)
   Genes: WP_043343616.1 or WP_043353750.1 or WP_043353917.1 or WP_043356858.1 or WP_043357259.1 or WP_052494831.1

17. 3-hydroxyacyl-CoA dehydratase (3-hydroxyhexadecanoyl-CoA), EC 4.2.1.74
   (S)-3-Hydroxyhexadecanoyl-CoA <=> H2O + Trans-Hexadec-2-enoyl-CoA  (cytosol)
   Genes: WP_043343868.1 or WP_043349911.1 or WP_043353207.1 or WP_043353449.1 or F7R26_RS29060 or WP_043355184.1 or WP_043355192.1 or WP_043355888.1 or WP_043357214.1 or WP_043358485.1 or WP_052495031.1

18. Acetyl-CoA C-acetyltransferase, EC 2.3.1.9
   2 Acetyl-CoA <=> Acetoacetyl-CoA + Coenzyme A  (cytosol)
   Genes: WP_043343621.1 or WP_043343866.1 or WP_043345333.1 or WP_043349089.1 or WP_043353722.1 or WP_043353986.1 or WP_043354059.1 or WP_043354247.1 or WP_043357059.1 or WP_043357164.1

19. 3-hydroxyacyl-CoA dehydrogenase (acetoacetyl-CoA), EC 1.1.1.35
   Acetoacetyl-CoA + H+ + Nicotinamide adenine dinucleotide - reduced <=> (S)-3-Hydroxybutanoyl-CoA + Nicotinamide adenine dinucleotide  (cytosol)
   Genes: WP_043353727.1 or WP_043355192.1 or WP_043356328.1 or WP_043358485.1

20. 3-hydroxyacyl-CoA dehydrogenase (acetoacetyl-CoA), EC 1.1.1.35
   (S)-3-Hydroxybutanoyl-CoA + Nicotinamide adenine dinucleotide => Acetoacetyl-CoA + H+ + Nicotinamide adenine dinucleotide - reduced  (cytosol)
   Genes: WP_043344040.1 or WP_043346634.1 or WP_043354989.1 or WP_043355192.1 or WP_043358485.1

21. 3-ketoacyl-CoA thiolase, EC 2.3.1.9
   Acetoacetyl-CoA + Coenzyme A => 2 Acetyl-CoA  (cytosol)
   Genes: WP_043357164.1 or WP_043357893.1

22. Acetyl-CoA C-acyltransferase (butanoyl-CoA) (r), EC 2.3.1.9
   Acetyl-CoA + Butanoyl-CoA <=> 3-Oxohexanoyl-CoA + Coenzyme A  (cytosol)
   Genes: WP_043343621.1 or WP_043343866.1 or WP_043345333.1 or WP_043353722.1 or WP_043354059.1 or WP_043357164.1

23. 3-hydroxyacyl-CoA dehydrogenase (3-oxohexanoyl-CoA), EC 1.1.1.35
   3-Oxohexanoyl-CoA + H+ + Nicotinamide adenine dinucleotide - reduced <=> (S)-3-Hydroxyhexanoyl-CoA + Nicotinamide adenine dinucleotide  (cytosol)
   Genes: WP_043343619.1 or WP_043353727.1 or WP_043355192.1 or WP_043356328.1 or WP_043358485.1

24. 3-hydroxyacyl-CoA dehydrogenase (3-oxohexanoyl-CoA), EC 1.1.1.35
   (S)-3-Hydroxyhexanoyl-CoA + Nicotinamide adenine dinucleotide => 3-Oxohexanoyl-CoA + H+ + Nicotinamide adenine dinucleotide - reduced  (cytosol)
   Genes: WP_043344040.1 or WP_043354989.1 or WP_043355192.1 or WP_043358485.1

25. Acetyl-CoA C-acyltransferase (hexanoyl-CoA) (r), EC 2.3.1.9
   Acetyl-CoA + Hexanoyl-CoA (n-C6:0CoA) <=> 3-Oxooctanoyl-CoA + Coenzyme A  (cytosol)
   Genes: WP_043343621.1 or WP_043343866.1 or WP_043353722.1 or WP_043354059.1 or WP_043357164.1

26. 3-hydroxyacyl-CoA dehydrogenase (3-oxooctanoyl-CoA), EC 1.1.1.35
   3-Oxooctanoyl-CoA + H+ + Nicotinamide adenine dinucleotide - reduced <=> (S)-3-Hydroxyoctanoyl-CoA + Nicotinamide adenine dinucleotide  (cytosol)
   Genes: WP_043343619.1 or WP_043353727.1 or WP_043355192.1 or WP_043356328.1 or WP_043358485.1

27. 3-hydroxyacyl-CoA dehydrogenase (3-oxooctanoyl-CoA), EC 1.1.1.35
   (S)-3-Hydroxyoctanoyl-CoA + Nicotinamide adenine dinucleotide => 3-Oxooctanoyl-CoA + H+ + Nicotinamide adenine dinucleotide - reduced  (cytosol)
   Genes: WP_043344040.1 or WP_043354989.1 or WP_043355192.1 or WP_043358485.1

28. Acetyl-CoA C-acyltransferase (octanoyl-CoA) (r), EC 2.3.1.9
   Acetyl-CoA + Octanoyl-CoA (n-C8:0CoA) <=> 3-Oxodecanoyl-CoA + Coenzyme A  (cytosol)
   Genes: WP_043343621.1 or WP_043343866.1 or WP_043353722.1 or WP_043354059.1 or WP_043357164.1

29. 3-hydroxyacyl-CoA dehydrogenase (3-oxodecanoyl-CoA), EC 1.1.1.35
   3-Oxodecanoyl-CoA + H+ + Nicotinamide adenine dinucleotide - reduced <=> (S)-3-Hydroxydecanoyl-CoA + Nicotinamide adenine dinucleotide  (cytosol)
   Genes: WP_043343619.1 or WP_043353727.1 or WP_043355192.1 or WP_043356328.1 or WP_043358485.1

30. 3-hydroxyacyl-CoA dehydratase (3-hydroxydecanoyl-CoA), EC 4.2.1.74
   (S)-3-Hydroxydecanoyl-CoA <=> Trans-Dec-2-enoyl-CoA + H2O  (cytosol)
   Genes: WP_043343868.1 or WP_043349911.1 or WP_043353207.1 or WP_043353449.1 or F7R26_RS29060 or WP_043355184.1 or WP_043355192.1 or WP_043355888.1 or WP_043357214.1 or WP_043358485.1 or WP_052495031.1

31. Acyl-CoA dehydrogenase (decanoyl-CoA), EC 1.3.99.3
   Decanoyl-CoA (n-C10:0CoA) + Flavin adenine dinucleotide oxidized <=> Trans-Dec-2-enoyl-CoA + Flavin adenine dinucleotide reduced  (cytosol)
   Genes: WP_043343616.1 or WP_043353750.1 or WP_043353917.1 or WP_043356858.1 or WP_043357259.1 or WP_052494831.1

32. 3-hydroxyacyl-CoA dehydrogenase (3-oxodecanoyl-CoA), EC 1.1.1.35
   (S)-3-Hydroxydecanoyl-CoA + Nicotinamide adenine dinucleotide => 3-Oxodecanoyl-CoA + H+ + Nicotinamide adenine dinucleotide - reduced  (cytosol)
   Genes: WP_043344040.1 or WP_043354989.1 or WP_043355192.1 or WP_043358485.1

33. Acetyl-CoA C-acyltransferase (dodecanoyl-CoA) (r), EC 2.3.1.9
   Acetyl-CoA + Dodecanoyl-CoA (n-C12:0CoA) <=> 3-Oxotetradecanoyl-CoA + Coenzyme A  (cytosol)
   Genes: WP_043343621.1 or WP_043343866.1 or WP_043353722.1 or WP_043354059.1 or WP_043357164.1

34. 3-hydroxyacyl-CoA dehydrogenase (3-oxotetradecanoyl-CoA), EC 1.1.1.35
   3-Oxotetradecanoyl-CoA + H+ + Nicotinamide adenine dinucleotide - reduced <=> (S)-3-Hydroxytetradecanoyl-CoA + Nicotinamide adenine dinucleotide  (cytosol)
   Genes: WP_043343619.1 or WP_043353727.1 or WP_043355192.1 or WP_043356328.1 or WP_043358485.1

35. 3-hydroxyacyl-CoA dehydrogenase (3-oxotetradecanoyl-CoA), EC 1.1.1.35
   (S)-3-Hydroxytetradecanoyl-CoA + Nicotinamide adenine dinucleotide => 3-Oxotetradecanoyl-CoA + H+ + Nicotinamide adenine dinucleotide - reduced  (cytosol)
   Genes: WP_043344040.1 or WP_043354989.1 or WP_043355192.1 or WP_043358485.1

36. Acetyl-CoA C-acyltransferase (tetradecanoyl-CoA) (r), EC 2.3.1.9
   Acetyl-CoA + Tetradecanoyl-CoA (n-C14:0CoA) <=> 3-Oxohexadecanoyl-CoA + Coenzyme A  (cytosol)
   Genes: WP_043343621.1 or WP_043343866.1 or WP_043353722.1 or WP_043354059.1 or WP_043357164.1

37. 3-hydroxyacyl-CoA dehydrogenase (3-oxohexadecanoyl-CoA), EC 1.1.1.35
   3-Oxohexadecanoyl-CoA + H+ + Nicotinamide adenine dinucleotide - reduced <=> (S)-3-Hydroxyhexadecanoyl-CoA + Nicotinamide adenine dinucleotide  (cytosol)
   Genes: WP_043343619.1 or WP_043353727.1 or WP_043355192.1 or WP_043356328.1 or WP_043358485.1

38. 3-hydroxyacyl-CoA dehydrogenase (3-oxohexadecanoyl-CoA), EC 1.1.1.35
   (S)-3-Hydroxyhexadecanoyl-CoA + Nicotinamide adenine dinucleotide => 3-Oxohexadecanoyl-CoA + H+ + Nicotinamide adenine dinucleotide - reduced  (cytosol)
   Genes: WP_043344040.1 or WP_043354989.1 or WP_043355192.1 or WP_043358485.1

39. Acetyl-CoA acyltransferase (hexadecanoyl-CoA), (r)
   3-Oxooctadecanoyl-CoA + Coenzyme A <=> Acetyl-CoA + Palmitoyl-CoA (n-C16:0CoA)  (cytosol)
   Genes: WP_043343866.1 or WP_043353722.1 or WP_043354059.1 or WP_043357164.1

40. Acetyl-CoA carboxylase, EC 6.4.1.2
   Acetyl-CoA + ATP + Bicarbonate => ADP + H+ + Malonyl-CoA + Phosphate  (cytosol)
   Genes: (WP_043343137.1 and WP_043343148.1) or (WP_043344969.1 and accD and WP_043349608.1 and WP_043349611.1)

41. Malonyl-CoA-ACP transacylase, EC 2.3.1.86
   Acyl carrier protein + Malonyl-CoA <=> Coenzyme A + Malonyl-[acyl-carrier protein]  (cytosol)
   Genes: WP_043347888.1 or (acpP and WP_043347888.1)

42. Fatty acid biosynthesis (n-C12:0)
   Acetoacetyl-ACP + 14 H+ + 4 Malonyl-[acyl-carrier protein] + 10 Nicotinamide adenine dinucleotide phosphate - reduced => 4 Acyl carrier protein + 4 CO2 + Dodecanoyl-ACP (n-C12:0ACP) + 5 H2O + 10 Nicotinamide adenine dinucleotide phosphate  (cytosol)
   Genes: (WP_043346934.1 and WP_043347558.1 and fabF and WP_043347885.1) or (WP_043346934.1 and WP_043347558.1 and WP_043347885.1 and WP_043355695.1)

43. Acetyl-CoA ACP transacylase, EC 2.3.1.86
   Acyl carrier protein + Acetyl-CoA <=> Acetyl-ACP + Coenzyme A  (cytosol)
   Genes: fabF or WP_043347892.1 or WP_043355695.1 or WP_043355703.1 or (acpP and WP_043347892.1)

44. Beta-ketoacyl-ACP synthase, EC 2.3.1.86
   Acetyl-ACP + H+ + Malonyl-[acyl-carrier protein] => Acyl carrier protein + Acetoacetyl-ACP + CO2  (cytosol)
   Genes: fabF or WP_043355695.1 or WP_043355703.1

45. Fatty acid biosynthesis (n-C14:0)
   Acetoacetyl-ACP + 17 H+ + 5 Malonyl-[acyl-carrier protein] + 12 Nicotinamide adenine dinucleotide phosphate - reduced => 5 Acyl carrier protein + 5 CO2 + 6 H2O + Myristoyl-ACP (n-C14:0ACP) + 12 Nicotinamide adenine dinucleotide phosphate  (cytosol)
   Genes: (WP_043346934.1 and WP_043347558.1 and fabF and WP_043347885.1) or (WP_043346934.1 and WP_043347558.1 and WP_043347885.1 and WP_043355695.1)

46. Fatty acid biosynthesis (n-C16:0)
   Acetoacetyl-ACP + 20 H+ + 6 Malonyl-[acyl-carrier protein] + 14 Nicotinamide adenine dinucleotide phosphate - reduced => 6 Acyl carrier protein + 6 CO2 + 7 H2O + 14 Nicotinamide adenine dinucleotide phosphate + Palmitoyl-ACP (n-C16:0ACP)  (cytosol)
   Genes: (WP_043346934.1 and WP_043347558.1 and fabF and WP_043347885.1) or (WP_043346934.1 and WP_043347558.1 and WP_043347885.1 and WP_043355695.1)

47. 3-hydroxy-myristoyl-ACP synthesis
   Dodecanoyl-ACP (n-C12:0ACP) + 2 H+ + Malonyl-[acyl-carrier protein] + Nicotinamide adenine dinucleotide phosphate - reduced => (R)-3-Hydroxytetradecanoyl-[acyl-carrier protein] + Acyl carrier protein + CO2 + Nicotinamide adenine dinucleotide phosphate  (cytosol)
   Genes: (fabF and WP_043347885.1) or (WP_043347885.1 and WP_043355695.1)

48. Beta-ketoacyl-ACP synthase (2), EC 2.3.1.180
   Acetyl-CoA + H+ + Malonyl-[acyl-carrier protein] => Acetoacetyl-ACP + CO2 + Coenzyme A  (cytosol)
   Genes: fabF or WP_043347892.1 or WP_043355703.1

49. Malonyl-ACP decarboxylase, EC 4.1.1.87
   H+ + Malonyl-[acyl-carrier protein] => Acetyl-ACP + CO2  (cytosol)
   Genes: fabF or WP_043355695.1 or WP_043355703.1 or (WP_043343831.1 and WP_043343835.1)

50. Acetyl-CoA C-acyltransferase (decanoyl-CoA) (r), EC 2.3.1.9
   3-Oxododecanoyl-CoA + Coenzyme A => Acetyl-CoA + Decanoyl-CoA (n-C10:0CoA)  (cytosol)
   Genes: WP_043343621.1 or WP_043343866.1 or WP_043353722.1 or WP_043354059.1 or WP_043357164.1

51. 3-hydroxyacyl-CoA dehydrogenase (3-oxododecanoyl-CoA), EC 1.1.1.35
   3-Oxododecanoyl-CoA + H+ + Nicotinamide adenine dinucleotide - reduced <=> (S)-3-Hydroxydodecanoyl-CoA + Nicotinamide adenine dinucleotide  (cytosol)
   Genes: WP_043343619.1 or WP_043353727.1 or WP_043355192.1 or WP_043356328.1 or WP_043358485.1

52. 3-hydroxyacyl-CoA dehydrogenase (3-oxododecanoyl-CoA), EC 1.1.1.35
   (S)-3-Hydroxydodecanoyl-CoA + Nicotinamide adenine dinucleotide => 3-Oxododecanoyl-CoA + H+ + Nicotinamide adenine dinucleotide - reduced  (cytosol)
   Genes: WP_043344040.1 or WP_043354989.1 or WP_043355192.1 or WP_043358485.1

53. 3-hydroxyacyl-CoA dehydrogenase (3-oxooctadecanoyl-CoA), peroxisomal, EC 1.1.1.35
   3-Oxooctadecanoyl-CoA + H+ + Nicotinamide adenine dinucleotide - reduced <=> (S)-3-Hydroxyoctadecanoyl-CoA + Nicotinamide adenine dinucleotide  (cytosol)
   Genes: WP_043353727.1 or WP_043355192.1 or WP_043356328.1 or WP_043358485.1

54. 3-hydroxyacyl-CoA dehydrogenase (3-oxooctadecanoyl-CoA), EC 1.1.1.35
   (S)-3-Hydroxyoctadecanoyl-CoA + Nicotinamide adenine dinucleotide => 3-Oxooctadecanoyl-CoA + H+ + Nicotinamide adenine dinucleotide - reduced  (cytosol)
   Genes: WP_043354989.1 or WP_043355192.1 or WP_043358485.1

Genes: WP_043343621.1, WP_043343866.1, WP_043345333.1, WP_043349089.1, WP_043353722.1, WP_043353986.1, WP_043354059.1, WP_043354247.1, WP_043357059.1, WP_043357164.1, WP_043343137.1, WP_043343148.1, WP_043344969.1, accD, WP_043349608.1, WP_043349611.1, WP_043342953.1, WP_043343616.1, WP_043353750.1, WP_043353917.1, WP_043356858.1, WP_043357259.1, WP_052494831.1, fabF, WP_043347892.1, WP_043355695.1, WP_043355703.1, acpP, WP_043346934.1, WP_043347558.1, WP_043347885.1, WP_043343868.1, WP_043353207.1, WP_043353449.1, F7R26_RS29060, WP_043354989.1, WP_043355184.1, WP_043355888.1, WP_043357214.1, WP_052495031.1, WP_043346634.1, WP_043349911.1, WP_043354211.1, WP_043355192.1, WP_043358485.1, WP_043353727.1, WP_043356328.1, WP_043344040.1, WP_043343619.1, WP_043357893.1, WP_043343831.1, WP_043343835.1, WP_043347888.1